One subsystem of EMBL GEMs Methylotenera mobilis JLW8, a genome-scale metabolic model of Methylotenera mobilis JLW8: 20 reactions and 21 genes.
The model file names no subsystems; reactions are grouped by the subsystem or pathway that their identifiers have in BiGG, VMH, KEGG or MetaCyc, so a group may be only a fragment of its pathway.

1. 3-deoxy-D-arabino-heptulosonate 7-phosphate synthetase, EC 2.5.1.54
   D-Erythrose 4-phosphate + H2O + Phosphoenolpyruvate -> 2-Dehydro-3-deoxy-D-arabino-heptonate 7-phosphate + Phosphate  (cytosol)
   Genes: WP_015833061.1

2. 3-dehydroquinate synthase, EC 4.2.3.4
   2-Dehydro-3-deoxy-D-arabino-heptonate 7-phosphate -> 3-Dehydroquinate + Phosphate  (cytosol)
   Genes: WP_041928888.1

3. 3-dehydroquinate dehydratase, irreversible, EC 4.2.1.10
   3-Dehydroquinate -> 3-Dehydroshikimate + H2O  (cytosol)
   Genes: WP_012777524.1

4. Shikimate dehydrogenase, EC 1.1.1.282
   3-Dehydroshikimate + H+ + Nicotinamide adenine dinucleotide phosphate - reduced <-> Nicotinamide adenine dinucleotide phosphate + Shikimate  (cytosol)
   Genes: WP_015833073.1

5. Shikimate kinase, EC 2.7.1.71
   ATP + Shikimate -> ADP + H+ + Shikimate 5-phosphate  (cytosol)
   Genes: WP_049764495.1

6. 3-phosphoshikimate 1-carboxyvinyltransferase, EC 2.5.1.19
   Phosphoenolpyruvate + Shikimate 5-phosphate <-> 5-O-(1-Carboxyvinyl)-3-phosphoshikimate + Phosphate  (cytosol)
   Genes: WP_015832454.1 or WP_015832455.1

7. Chorismate synthase, EC 4.2.3.5
   5-O-(1-Carboxyvinyl)-3-phosphoshikimate -> Chorismate + Phosphate  (cytosol)
   Genes: WP_015831547.1

8. Anthranilate synthase, EC 4.1.3.27
   Chorismate + L-Glutamine -> Anthranilate + L-Glutamate + H+ + Pyruvate  (cytosol)
   Genes: WP_015833109.1 and WP_015833174.1

9. Anthranilate phosphoribosyltransferase, EC 2.4.2.18
   Anthranilate + 5-Phospho-alpha-D-ribose 1-diphosphate -> Diphosphate + N-(5-Phospho-D-ribosyl)anthranilate  (cytosol)
   Genes: WP_015833110.1

10. Phosphoribosylanthranilate isomerase (irreversible), EC 5.3.1.24
   N-(5-Phospho-D-ribosyl)anthranilate -> 1-(2-Carboxyphenylamino)-1-deoxy-D-ribulose 5-phosphate  (cytosol)
   Genes: WP_015831924.1

11. Indole-3-glycerol-phosphate synthase, EC 4.1.1.48
   1-(2-Carboxyphenylamino)-1-deoxy-D-ribulose 5-phosphate + H+ -> C'-(3-Indolyl)-glycerol 3-phosphate + CO2 + H2O  (cytosol)
   Genes: WP_015833112.1

12. Tryptophan synthase (indoleglycerol phosphate), EC 4.2.1.20
   C'-(3-Indolyl)-glycerol 3-phosphate + L-Serine -> Glyceraldehyde 3-phosphate + H2O + L-Tryptophan  (cytosol)
   Genes: WP_015831925.1 and WP_015831926.1

13. Tryptophan synthase (indoleglycerol phosphate), EC 4.2.1.20
   C'-(3-Indolyl)-glycerol 3-phosphate -> Glyceraldehyde 3-phosphate + Indole  (cytosol)
   Genes: WP_015831926.1

14. Tryptophan synthase (indole), EC 4.2.1.20
   Indole + L-Serine -> H2O + L-Tryptophan  (cytosol)
   Genes: WP_015831925.1

15. Phenylalanine transaminase, EC 2.6.1.9
   2-Oxoglutarate + L-Phenylalanine <-> L-Glutamate + Phenylpyruvate  (cytosol)
   Genes: WP_015831415.1 or WP_015831937.1 or WP_015832129.1 or WP_015832383.1 or WP_015832817.1

16. Tyrosine transaminase, EC 2.6.1.1, 2.6.1.5, 2.6.1.57
   2-Oxoglutarate + L-Tyrosine <-> 3-(4-Hydroxyphenyl)pyruvate + L-Glutamate  (cytosol)
   Genes: WP_015831415.1 or WP_015831937.1 or WP_015832129.1 or WP_015832383.1

17. Chorismate mutase, EC 5.4.99.5
   Chorismate -> Prephenate  (cytosol)
   Genes: WP_015831936.1

18. Prephenate dehydrogenase, EC 1.3.1.12
   Nicotinamide adenine dinucleotide + Prephenate -> 3-(4-Hydroxyphenyl)pyruvate + CO2 + Nicotinamide adenine dinucleotide - reduced  (cytosol)
   Genes: WP_015832454.1

19. Prephenate dehydratase, EC 4.2.1.91
   H+ + Prephenate -> CO2 + H2O + Phenylpyruvate  (cytosol)
   Genes: WP_015831936.1

20. Indole 3 pyruvate decarboxylase, EC 4.1.1.74
   H+ + Indolepyruvate <-> CO2 + Indole 3 acetaldehyde  (cytosol)

Subsystem: Tyrosine, Tryptophan, and Phenylalanine Metabolism